Pathway: RNA polymerase - Marinobacterium rhizophilum
KEGG pathway mrz03020
Organism: Marinobacterium rhizophilum (Prokaryotes > Bacteria > other Gammaproteobacteria > Marinobacterium)
Genes are placed on KEGG's reference pathway by orthology. The organism may not use every step.
Only part of this genome's gene assignments is listed here.
Class: Genetic Information Processing > Transcription

## Genes
* rpoA (KDW95_17545): DNA-directed RNA polymerase subunit alpha [K03040; EC 2.7.7.6]
* rpoB (KDW95_17385): DNA-directed RNA polymerase subunit beta [K03043; EC 2.7.7.6]
* rpoC (KDW95_17390): DNA-directed RNA polymerase subunit beta' [K03046; EC 2.7.7.6]
* rpoZ (KDW95_16985): DNA-directed RNA polymerase subunit omega [K03060; EC 2.7.7.6]
